Pathway: Cyanoamino acid metabolism - Geobacillus kaustophilus
KEGG pathway gka00460
Organism: Geobacillus kaustophilus (Prokaryotes > Bacteria > Bacilli > Geobacillus)
Derived from the reference map by orthology, which does not show that the pathway is active here.
Class: Metabolism > Metabolism of other amino acids

Reactions:
- L-Asparagine => L-Aspartate. L-Asparagine + H2O <=> L-Aspartate + Ammonia (R00485, EC 3.5.1.1). Catalysed by L-asparaginase: GK2233.
- 3-Cyano-L-alanine => gamma-Glutamyl-beta-cyanoalanine. 3-Cyano-L-alanine + L-Glutamate <=> gamma-Glutamyl-beta-cyanoalanine + H2O (R03970, EC 2.3.2.2). Catalysed by gamma-glutamyltranspeptidase / glutathione hydrolase: GK3338.
- 3-Aminopropiononitrile => gamma-Glutamyl-beta-aminopropiononitrile. 3-Aminopropiononitrile + L-Glutamate <=> gamma-Glutamyl-beta-aminopropiononitrile + H2O (R03971, EC 2.3.2.2). Catalysed by gamma-glutamyltranspeptidase / glutathione hydrolase: GK3338.
- Glycine <=> L-Serine. 5,10-Methylenetetrahydrofolate + Glycine + H2O <=> Tetrahydrofolate + L-Serine (R00945, EC 2.1.2.1). Catalysed by glycine hydroxymethyltransferase: GK3369.
